Ribosome - Globicephala melas (long-finned pilot whale) (part 2 of 3)
KEGG pathway gmf03010
Organism: Globicephala melas (long-finned pilot whale) (Eukaryotes > Animals > Mammals > Artiodactyla)
Projected from a reference pathway through KEGG orthologs, so not all of it need apply to this organism.

[Genes]
  132595528: 5S ribosomal RNA [K01981]
  132595529: 5S ribosomal RNA [K01981]
  132595530: 5S ribosomal RNA [K01981]
  132595531: 5S ribosomal RNA [K01981]
  132595532: 5S ribosomal RNA [K01981]
  132595534: 5S ribosomal RNA [K01981]
  132595535: 5S ribosomal RNA [K01981]
  132595536: 5S ribosomal RNA [K01981]
  132595537: 5S ribosomal RNA [K01981]
  132595538: 5S ribosomal RNA [K01981]
  132595539: 5S ribosomal RNA [K01981]
  132595540: 5S ribosomal RNA [K01981]
  132595541: 5S ribosomal RNA [K01981]
  132595542: 5S ribosomal RNA [K01981]
  132595543: 5S ribosomal RNA [K01981]
  132595544: 5S ribosomal RNA [K01981]
  132595545: 5S ribosomal RNA [K01981]
  132595546: 5S ribosomal RNA [K01981]
  132595547: 5S ribosomal RNA [K01981]
  132595548: 5S ribosomal RNA [K01981]
  132595549: 5S ribosomal RNA [K01981]
  132595550: 5S ribosomal RNA [K01981]
  132595551: 5S ribosomal RNA [K01981]
  132595552: 5S ribosomal RNA [K01981]
  132595553: 5S ribosomal RNA [K01981]
  132595554: 5S ribosomal RNA [K01981]
  132595555: 5S ribosomal RNA [K01981]
  132595556: 5S ribosomal RNA [K01981]
  132595557: 5S ribosomal RNA [K01981]
  132595558: 5S ribosomal RNA [K01981]
  132595559: 5S ribosomal RNA [K01981]
  132595560: 5S ribosomal RNA [K01981]
  132595561: 5S ribosomal RNA [K01981]
  132595562: 5S ribosomal RNA [K01981]
  132595563: 5S ribosomal RNA [K01981]
  132595564: 5S ribosomal RNA [K01981]
  132595565: 5S ribosomal RNA [K01981]
  132595566: 5S ribosomal RNA [K01981]
  132595567: 5S ribosomal RNA [K01981]
  132595568: 5S ribosomal RNA [K01981]
  132595569: 5S ribosomal RNA [K01981]
  132595570: 5S ribosomal RNA [K01981]
  132595571: 5S ribosomal RNA [K01981]
  132595572: 5S ribosomal RNA [K01981]
  132595573: 5S ribosomal RNA [K01981]
  132595574: 5S ribosomal RNA [K01981]
  132595575: 5S ribosomal RNA [K01981]
  132595576: 5S ribosomal RNA [K01981]
  132595577: 5S ribosomal RNA [K01981]
  132595578: 5S ribosomal RNA [K01981]
  132595579: 5S ribosomal RNA [K01981]
  132595580: 5S ribosomal RNA [K01981]
  132595581: 5S ribosomal RNA [K01981]
  132595582: 5S ribosomal RNA [K01981]
  132595583: 5S ribosomal RNA [K01981]
  132595584: 5S ribosomal RNA [K01981]
  132595585: 5S ribosomal RNA [K01981]
  132595594: 5S ribosomal RNA [K01981]
  132595595: 5S ribosomal RNA [K01981]
  132595596: 5S ribosomal RNA [K01981]
  132595597: 5S ribosomal RNA [K01981]
  132595599: 5S ribosomal RNA [K01981]
  132595600: 5S ribosomal RNA [K01981]
  132595601: 5S ribosomal RNA [K01981]
  132595602: 5S ribosomal RNA [K01981]
  132595603: 5S ribosomal RNA [K01981]
  132595604: 5S ribosomal RNA [K01981]
  132595605: 5S ribosomal RNA [K01981]
  132595606: 5S ribosomal RNA [K01981]
  132595607: 5S ribosomal RNA [K01981]
  132595608: 5S ribosomal RNA [K01981]
  132595609: 5S ribosomal RNA [K01981]
  132595610: 5S ribosomal RNA [K01981]
  132595611: 5S ribosomal RNA [K01981]
  132595612: 5S ribosomal RNA [K01981]
  132595613: 5S ribosomal RNA [K01981]
  132595614: 5S ribosomal RNA [K01981]
  132595615: 5S ribosomal RNA [K01981]
  132595616: 5S ribosomal RNA [K01981]
  132595617: 5S ribosomal RNA [K01981]
  132595618: 5S ribosomal RNA [K01981]
  132595619: 5S ribosomal RNA [K01981]
  132595620: 5S ribosomal RNA [K01981]
  132595621: 5S ribosomal RNA [K01981]
  132595622: 5S ribosomal RNA [K01981]
  132595623: 5S ribosomal RNA [K01981]
  132595624: 5S ribosomal RNA [K01981]
  132595625: 5S ribosomal RNA [K01981]
  132595626: 5S ribosomal RNA [K01981]
  132595627: 5S ribosomal RNA [K01981]
  132595628: 5S ribosomal RNA [K01981]
  132595629: 5S ribosomal RNA [K01981]
  132595630: 5S ribosomal RNA [K01981]
  132595631: 5S ribosomal RNA [K01981]
  132595632: 5S ribosomal RNA [K01981]
  132595633: 5S ribosomal RNA [K01981]
  132595634: 5S ribosomal RNA [K01981]
  132595635: 5S ribosomal RNA [K01981]
  132595636: 5S ribosomal RNA [K01981]
  132595637: 5S ribosomal RNA [K01981]
  132595638: 5S ribosomal RNA [K01981]
  132595639: 5S ribosomal RNA [K01981]
  132595640: 5S ribosomal RNA [K01981]
  132595641: 5S ribosomal RNA [K01981]
  132595642: 5S ribosomal RNA [K01981]
  132595643: 5S ribosomal RNA [K01981]
  132595644: 5S ribosomal RNA [K01981]
  132595645: 5S ribosomal RNA [K01981]
  132595646: 5S ribosomal RNA [K01981]
  132595647: 5S ribosomal RNA [K01981]
  132595648: 5S ribosomal RNA [K01981]
  132595649: 5S ribosomal RNA [K01981]
  132595650: 5S ribosomal RNA [K01981]
  132595651: 5S ribosomal RNA [K01981]
  132595652: 5S ribosomal RNA [K01981]
  132595653: 5S ribosomal RNA [K01981]
  132595654: 5S ribosomal RNA [K01981]
  132595655: 5S ribosomal RNA [K01981]
  132595656: 5S ribosomal RNA [K01981]
  132595657: 5S ribosomal RNA [K01981]
  132595658: 5S ribosomal RNA [K01981]
  132595659: 5S ribosomal RNA [K01981]
  132595660: 5S ribosomal RNA [K01981]
  132595661: 5S ribosomal RNA [K01981]
  132595662: 5S ribosomal RNA [K01981]
  132595663: 5S ribosomal RNA [K01981]
  132595665: 5S ribosomal RNA [K01981]
  132595666: 5S ribosomal RNA [K01981]
  132595667: 5S ribosomal RNA [K01981]
  132595668: 5S ribosomal RNA [K01981]
  132595669: 5S ribosomal RNA [K01981]
  132595670: 5S ribosomal RNA [K01981]
  132595671: 5S ribosomal RNA [K01981]
  132595672: 5S ribosomal RNA [K01981]
  132595673: 5S ribosomal RNA [K01981]
  132595674: 5S ribosomal RNA [K01981]
  132595675: 5S ribosomal RNA [K01981]
  132595676: 5S ribosomal RNA [K01981]
  132595677: 5S ribosomal RNA [K01981]
  132595678: 5S ribosomal RNA [K01981]
  132595679: 5S ribosomal RNA [K01981]
  132595680: 5S ribosomal RNA [K01981]
  132595681: 5S ribosomal RNA [K01981]
  132595682: 5S ribosomal RNA [K01981]
  132595683: 5S ribosomal RNA [K01981]
  132595684: 5S ribosomal RNA [K01981]
  132595685: 5S ribosomal RNA [K01981]
  132595686: 5S ribosomal RNA [K01981]
  132595687: 5S ribosomal RNA [K01981]
  132595688: 5S ribosomal RNA [K01981]
  132595689: 5S ribosomal RNA [K01981]
  132595690: 5S ribosomal RNA [K01981]
  132595691: 5S ribosomal RNA [K01981]
  132595692: 5S ribosomal RNA [K01981]
  132595695: 5S ribosomal RNA [K01981]
  132595696: 5S ribosomal RNA [K01981]
  132595697: 5S ribosomal RNA [K01981]
  132595698: 5S ribosomal RNA [K01981]
  132595699: 5S ribosomal RNA [K01981]
  132595700: 5S ribosomal RNA [K01981]
  132595701: 5S ribosomal RNA [K01981]
  132595702: 5S ribosomal RNA [K01981]
  132595703: 5S ribosomal RNA [K01981]
  132595704: 5S ribosomal RNA [K01981]
  132595705: 5S ribosomal RNA [K01981]
  132595706: 5S ribosomal RNA [K01981]
  132595707: 5S ribosomal RNA [K01981]
  132595708: 5S ribosomal RNA [K01981]
  132595709: 5S ribosomal RNA [K01981]
  132595710: 5S ribosomal RNA [K01981]
  132595711: 5S ribosomal RNA [K01981]
  132595712: 5S ribosomal RNA [K01981]
  132595713: 5S ribosomal RNA [K01981]
  132595714: 5S ribosomal RNA [K01981]
  132595745: 5S ribosomal RNA [K01981]
  132595746: 5S ribosomal RNA [K01981]
  132595747: 5S ribosomal RNA [K01981]
  132595748: 5S ribosomal RNA [K01981]
  132595749: 5S ribosomal RNA [K01981]
  132595750: 5S ribosomal RNA [K01981]
  132595751: 5S ribosomal RNA [K01981]
  132595752: 5S ribosomal RNA [K01981]
  132595753: 5S ribosomal RNA [K01981]
  132595754: 5S ribosomal RNA [K01981]
  132595755: 5S ribosomal RNA [K01981]
  132595756: 5S ribosomal RNA [K01981]
  132595757: 5S ribosomal RNA [K01981]
  132595758: 5S ribosomal RNA [K01981]
  132595759: 5S ribosomal RNA [K01981]
  132595760: 5S ribosomal RNA [K01981]
  132595761: 5S ribosomal RNA [K01981]
  132595762: 5S ribosomal RNA [K01981]
  132595763: 5S ribosomal RNA [K01981]
  132595764: 5S ribosomal RNA [K01981]
  132595765: 5S ribosomal RNA [K01981]
  132595766: 5S ribosomal RNA [K01981]
  132595767: 5S ribosomal RNA [K01981]
  132595768: 5S ribosomal RNA [K01981]
  132595769: 5S ribosomal RNA [K01981]
  132595770: 5S ribosomal RNA [K01981]
  132595771: 5S ribosomal RNA [K01981]
  132595772: 5S ribosomal RNA [K01981]
  132595773: 5S ribosomal RNA [K01981]
  132595774: 5S ribosomal RNA [K01981]
  132595775: 5S ribosomal RNA [K01981]
  132595776: 5S ribosomal RNA [K01981]
  132595777: 5S ribosomal RNA [K01981]
  132595778: 5S ribosomal RNA [K01981]
  132595779: 5S ribosomal RNA [K01981]
  132595780: 5S ribosomal RNA [K01981]
  132595781: 5S ribosomal RNA [K01981]
  132595782: 5S ribosomal RNA [K01981]
  132595783: 5S ribosomal RNA [K01981]
  132595784: 5S ribosomal RNA [K01981]
  132595785: 5S ribosomal RNA [K01981]
  132595786: 5S ribosomal RNA [K01981]
  132595787: 5S ribosomal RNA [K01981]
  132595788: 5S ribosomal RNA [K01981]
  132595789: 5S ribosomal RNA [K01981]
  132595790: 5S ribosomal RNA [K01981]
  132595791: 5S ribosomal RNA [K01981]
  132595792: 5S ribosomal RNA [K01981]
  132595793: 5S ribosomal RNA [K01981]
  132595794: 5S ribosomal RNA [K01981]
  132595795: 5S ribosomal RNA [K01981]
  132595796: 5S ribosomal RNA [K01981]
  132595797: 5S ribosomal RNA [K01981]
  132595798: 5S ribosomal RNA [K01981]
  132595799: 5S ribosomal RNA [K01981]
  132595800: 5S ribosomal RNA [K01981]
  132595801: 5S ribosomal RNA [K01981]
  132595802: 5S ribosomal RNA [K01981]
  132595803: 5S ribosomal RNA [K01981]
  132595804: 5S ribosomal RNA [K01981]
  132595805: 5S ribosomal RNA [K01981]
  132595806: 5S ribosomal RNA [K01981]
  132595807: 5S ribosomal RNA [K01981]
  132595808: 5S ribosomal RNA [K01981]
  132595809: 5S ribosomal RNA [K01981]
  132595810: 5S ribosomal RNA [K01981]
  132595811: 5S ribosomal RNA [K01981]
  132595812: 5S ribosomal RNA [K01981]
  132595813: 5S ribosomal RNA [K01981]
  132595814: 5S ribosomal RNA [K01981]
  132595815: 5S ribosomal RNA [K01981]
  132595816: 5S ribosomal RNA [K01981]
  132595817: 5S ribosomal RNA [K01981]
  132595818: 5S ribosomal RNA [K01981]
  132595819: 5S ribosomal RNA [K01981]
  132595820: 5S ribosomal RNA [K01981]
  132595821: 5S ribosomal RNA [K01981]
  132595822: 5S ribosomal RNA [K01981]
  132595823: 5S ribosomal RNA [K01981]
  132595824: 5S ribosomal RNA [K01981]
  132595825: 5S ribosomal RNA [K01981]
  132595826: 5S ribosomal RNA [K01981]
  132595827: 5S ribosomal RNA [K01981]
  132595828: 5S ribosomal RNA [K01981]
  132595829: 5S ribosomal RNA [K01981]
  132595830: 5S ribosomal RNA [K01981]
  132595831: 5S ribosomal RNA [K01981]
  132595832: 5S ribosomal RNA [K01981]
  132595833: 5S ribosomal RNA [K01981]
  132595834: 5S ribosomal RNA [K01981]
  132595835: 5S ribosomal RNA [K01981]
  132595836: 5S ribosomal RNA [K01981]
  132595837: 5S ribosomal RNA [K01981]
  132595838: 5S ribosomal RNA [K01981]
  132595839: 5S ribosomal RNA [K01981]
  132595840: 5S ribosomal RNA [K01981]
  132595841: 5S ribosomal RNA [K01981]
  132595842: 5S ribosomal RNA [K01981]
  132595843: 5S ribosomal RNA [K01981]
  132595844: 5S ribosomal RNA [K01981]
  132595845: 5S ribosomal RNA [K01981]
  132595846: 5S ribosomal RNA [K01981]
  132595847: 5S ribosomal RNA [K01981]
  132595848: 5S ribosomal RNA [K01981]
  132595849: 5S ribosomal RNA [K01981]
  132595850: 5S ribosomal RNA [K01981]
  132595851: 5S ribosomal RNA [K01981]
  132595852: 5S ribosomal RNA [K01981]
  132595853: 5S ribosomal RNA [K01981]
  132595854: 5S ribosomal RNA [K01981]
  132595855: 5S ribosomal RNA [K01981]
  132595856: 5S ribosomal RNA [K01981]
  132595857: 5S ribosomal RNA [K01981]
  132595858: 5S ribosomal RNA [K01981]
  132595859: 5S ribosomal RNA [K01981]
  132595860: 5S ribosomal RNA [K01981]
  132595861: 5S ribosomal RNA [K01981]
  132595862: 5S ribosomal RNA [K01981]
  132595863: 5S ribosomal RNA [K01981]
  132595864: 5S ribosomal RNA [K01981]
  132595865: 5S ribosomal RNA [K01981]
  132595866: 5S ribosomal RNA [K01981]
  132595867: 5S ribosomal RNA [K01981]
  132595868: 5S ribosomal RNA [K01981]
  132595869: 5S ribosomal RNA [K01981]
  132595870: 5S ribosomal RNA [K01981]
  132595871: 5S ribosomal RNA [K01981]
  132595872: 5S ribosomal RNA [K01981]
  132595873: 5S ribosomal RNA [K01981]
  132595874: 5S ribosomal RNA [K01981]
  132595875: 5S ribosomal RNA [K01981]
  132595876: 5S ribosomal RNA [K01981]
  132595877: 5S ribosomal RNA [K01981]
  132595878: 5S ribosomal RNA [K01981]
  132595879: 5S ribosomal RNA [K01981]
  132595880: 5S ribosomal RNA [K01981]
  132595881: 5S ribosomal RNA [K01981]
  132595882: 5S ribosomal RNA [K01981]
  132595883: 5S ribosomal RNA [K01981]
  132595884: 5S ribosomal RNA [K01981]
  132595885: 5S ribosomal RNA [K01981]
  132595886: 5S ribosomal RNA [K01981]
  132595887: 5S ribosomal RNA [K01981]
  132595888: 5S ribosomal RNA [K01981]
  132595889: 5S ribosomal RNA [K01981]
  132595890: 5S ribosomal RNA [K01981]
  132595891: 5S ribosomal RNA [K01981]
  132595892: 5S ribosomal RNA [K01981]
  132595893: 5S ribosomal RNA [K01981]
  132595894: 5S ribosomal RNA [K01981]
  132595895: 5S ribosomal RNA [K01981]
  132595896: 5S ribosomal RNA [K01981]
  132595897: 5S ribosomal RNA [K01981]
  132595898: 5S ribosomal RNA [K01981]
  132595899: 5S ribosomal RNA [K01981]
  132595900: 5S ribosomal RNA [K01981]
  132595901: 5S ribosomal RNA [K01981]
  132595902: 5S ribosomal RNA [K01981]
  132595903: 5S ribosomal RNA [K01981]
  132595904: 5S ribosomal RNA [K01981]
  132595905: 5S ribosomal RNA [K01981]
  132595906: 5S ribosomal RNA [K01981]
  132595907: 5S ribosomal RNA [K01981]
  132595908: 5S ribosomal RNA [K01981]
  132595909: 5S ribosomal RNA [K01981]
  132595910: 5S ribosomal RNA [K01981]
  132595911: 5S ribosomal RNA [K01981]
  132595912: 5S ribosomal RNA [K01981]
  132595913: 5S ribosomal RNA [K01981]
  132595914: 5S ribosomal RNA [K01981]
  132595915: 5S ribosomal RNA [K01981]
  132595916: 5S ribosomal RNA [K01981]
  132595917: 5S ribosomal RNA [K01981]
  132595918: 5S ribosomal RNA [K01981]
  132595919: 5S ribosomal RNA [K01981]
  132595920: 5S ribosomal RNA [K01981]
  132595921: 5S ribosomal RNA [K01981]
  132595922: 5S ribosomal RNA [K01981]
  132595923: 5S ribosomal RNA [K01981]
  132595924: 5S ribosomal RNA [K01981]
  132595925: 5S ribosomal RNA [K01981]
  132595926: 5S ribosomal RNA [K01981]
  132595927: 5S ribosomal RNA [K01981]
  132595928: 5S ribosomal RNA [K01981]
  132595929: 5S ribosomal RNA [K01981]
  132595930: 5S ribosomal RNA [K01981]
  132595931: 5S ribosomal RNA [K01981]
  132595932: 5S ribosomal RNA [K01981]
  132595933: 5S ribosomal RNA [K01981]
  132595934: 5S ribosomal RNA [K01981]
  132595937: 5S ribosomal RNA [K01981]
  132595938: 5S ribosomal RNA [K01981]
  132595939: 5S ribosomal RNA [K01981]
  132595940: 5S ribosomal RNA [K01981]
  132595941: 5S ribosomal RNA [K01981]
  132595942: 5S ribosomal RNA [K01981]
  132595943: 5S ribosomal RNA [K01981]
  132595944: 5S ribosomal RNA [K01981]
  132595945: 5S ribosomal RNA [K01981]
  132595946: 5S ribosomal RNA [K01981]
  132595947: 5S ribosomal RNA [K01981]
  132595948: 5S ribosomal RNA [K01981]
  132595949: 5S ribosomal RNA [K01981]
  132595950: 5S ribosomal RNA [K01981]
  132595951: 5S ribosomal RNA [K01981]
  132595952: 5S ribosomal RNA [K01981]
  132595953: 5S ribosomal RNA [K01981]
  132595954: 5S ribosomal RNA [K01981]
  132595955: 5S ribosomal RNA [K01981]
  132595956: 5S ribosomal RNA [K01981]
  132595957: 5S ribosomal RNA [K01981]
  132595958: 5S ribosomal RNA [K01981]
  132595959: 5S ribosomal RNA [K01981]
  132595960: 5S ribosomal RNA [K01981]
  132595961: 5S ribosomal RNA [K01981]
  132595962: 5S ribosomal RNA [K01981]
  132595963: 5S ribosomal RNA [K01981]
  132595964: 5S ribosomal RNA [K01981]
  132595965: 5S ribosomal RNA [K01981]
  132595966: 5S ribosomal RNA [K01981]
  132595967: 5S ribosomal RNA [K01981]
  132595968: 5S ribosomal RNA [K01981]
  132595969: 5S ribosomal RNA [K01981]
  132595970: 5S ribosomal RNA [K01981]
  132595971: 5S ribosomal RNA [K01981]
  132595972: 5S ribosomal RNA [K01981]
  132595973: 5S ribosomal RNA [K01981]
  132595974: 5S ribosomal RNA [K01981]
  132595978: 5S ribosomal RNA [K01981]
  132595979: 5S ribosomal RNA [K01981]
  132595980: 5S ribosomal RNA [K01981]
  132595981: 5S ribosomal RNA [K01981]
  132595982: 5S ribosomal RNA [K01981]
  132595983: 5S ribosomal RNA [K01981]
  132595984: 5S ribosomal RNA [K01981]
  132595985: 5S ribosomal RNA [K01981]
  132595986: 5S ribosomal RNA [K01981]
  132595987: 5S ribosomal RNA [K01981]
  132595988: 5S ribosomal RNA [K01981]
  132595989: 5S ribosomal RNA [K01981]
  132595990: 5S ribosomal RNA [K01981]
  132595991: 5S ribosomal RNA [K01981]
  132595992: 5S ribosomal RNA [K01981]
  132595993: 5S ribosomal RNA [K01981]
  132595994: 5S ribosomal RNA [K01981]
  132595995: 5S ribosomal RNA [K01981]
  132595996: 5S ribosomal RNA [K01981]
  132595997: 5S ribosomal RNA [K01981]
  132595998: 5S ribosomal RNA [K01981]
  132595999: 5S ribosomal RNA [K01981]
  132596000: 5S ribosomal RNA [K01981]
  132596001: 5S ribosomal RNA [K01981]
  132596002: 5S ribosomal RNA [K01981]
  132596003: 5S ribosomal RNA [K01981]
  132596004: 5S ribosomal RNA [K01981]
  132596005: 5S ribosomal RNA [K01981]
  132596006: 5S ribosomal RNA [K01981]
  132596007: 5S ribosomal RNA [K01981]
  132596008: 5S ribosomal RNA [K01981]
  132596009: 5S ribosomal RNA [K01981]
  132596010: 5S ribosomal RNA [K01981]
  132596011: 5S ribosomal RNA [K01981]
  132596012: 5S ribosomal RNA [K01981]
  132596013: 5S ribosomal RNA [K01981]
  132596014: 5S ribosomal RNA [K01981]
  132596015: 5S ribosomal RNA [K01981]
  132596016: 5S ribosomal RNA [K01981]
  132596017: 5S ribosomal RNA [K01981]
  132596018: 5S ribosomal RNA [K01981]
  132596019: 5S ribosomal RNA [K01981]
  132596020: 5S ribosomal RNA [K01981]
  132596021: 5S ribosomal RNA [K01981]
  132596022: 5S ribosomal RNA [K01981]
  132596023: 5S ribosomal RNA [K01981]
  132596024: 5S ribosomal RNA [K01981]
  132596025: 5S ribosomal RNA [K01981]
  132596026: 5S ribosomal RNA [K01981]
  132596027: 5S ribosomal RNA [K01981]
  132596028: 5S ribosomal RNA [K01981]
  132596029: 5S ribosomal RNA [K01981]
  132596030: 5S ribosomal RNA [K01981]
  132596031: 5S ribosomal RNA [K01981]
  132596032: 5S ribosomal RNA [K01981]
  132596033: 5S ribosomal RNA [K01981]
  132596034: 5S ribosomal RNA [K01981]
  132596035: 5S ribosomal RNA [K01981]
  132596036: 5S ribosomal RNA [K01981]
  132596037: 5S ribosomal RNA [K01981]
  132596038: 5S ribosomal RNA [K01981]
  132596039: 5S ribosomal RNA [K01981]
  132596040: 5S ribosomal RNA [K01981]
  132596041: 5S ribosomal RNA [K01981]
  132596042: 5S ribosomal RNA [K01981]
  132596044: 5S ribosomal RNA [K01981]
  132596045: 5S ribosomal RNA [K01981]
  132596046: 5S ribosomal RNA [K01981]
  132596047: 5S ribosomal RNA [K01981]
  132596048: 5S ribosomal RNA [K01981]
  132596049: 5S ribosomal RNA [K01981]
  132596050: 5S ribosomal RNA [K01981]
  132596051: 5S ribosomal RNA [K01981]
  132596052: 5S ribosomal RNA [K01981]
  132596053: 5S ribosomal RNA [K01981]
  132596054: 5S ribosomal RNA [K01981]
  132596055: 5S ribosomal RNA [K01981]
  132596056: 5S ribosomal RNA [K01981]
  132596057: 5S ribosomal RNA [K01981]
  132596058: 5S ribosomal RNA [K01981]
  132596059: 5S ribosomal RNA [K01981]
  132596060: 5S ribosomal RNA [K01981]
  132596061: 5S ribosomal RNA [K01981]
  132596062: 5S ribosomal RNA [K01981]
  132596063: 5S ribosomal RNA [K01981]
  132596064: 5S ribosomal RNA [K01981]
  132596065: 5S ribosomal RNA [K01981]
  132596066: 5S ribosomal RNA [K01981]
  132596067: 5S ribosomal RNA [K01981]
  132596068: 5S ribosomal RNA [K01981]
  132596069: 5S ribosomal RNA [K01981]
  132596070: 5S ribosomal RNA [K01981]
  132596071: 5S ribosomal RNA [K01981]
  132596072: 5S ribosomal RNA [K01981]
  132596073: 5S ribosomal RNA [K01981]
  132596074: 5S ribosomal RNA [K01981]
  132596075: 5S ribosomal RNA [K01981]
  132596076: 5S ribosomal RNA [K01981]
  132596077: 5S ribosomal RNA [K01981]
  132596078: 5S ribosomal RNA [K01981]
  132596079: 5S ribosomal RNA [K01981]
  132596080: 5S ribosomal RNA [K01981]
  132596081: 5S ribosomal RNA [K01981]
  132596082: 5S ribosomal RNA [K01981]
  132596083: 5S ribosomal RNA [K01981]
  132596084: 5S ribosomal RNA [K01981]
  132596085: 5S ribosomal RNA [K01981]
  132596086: 5S ribosomal RNA [K01981]
  132596091: 5S ribosomal RNA [K01981]
  132596092: 5S ribosomal RNA [K01981]
  132596093: 5S ribosomal RNA [K01981]
  132596094: 5S ribosomal RNA [K01981]
  132596095: 5S ribosomal RNA [K01981]
  132596096: 5S ribosomal RNA [K01981]
  132596097: 5S ribosomal RNA [K01981]
  132596098: 5S ribosomal RNA [K01981]
  132596099: 5S ribosomal RNA [K01981]
  132596100: 5S ribosomal RNA [K01981]
  132596101: 5S ribosomal RNA [K01981]
  132596102: 5S ribosomal RNA [K01981]
  132596103: 5S ribosomal RNA [K01981]
  132596104: 5S ribosomal RNA [K01981]
  132596105: 5S ribosomal RNA [K01981]
  132596106: 5S ribosomal RNA [K01981]
  132596107: 5S ribosomal RNA [K01981]
  132596108: 5S ribosomal RNA [K01981]
  132596109: 5S ribosomal RNA [K01981]
  132596110: 5S ribosomal RNA [K01981]
  132596111: 5S ribosomal RNA [K01981]
  132596112: 5S ribosomal RNA [K01981]
  132596113: 5S ribosomal RNA [K01981]
  132596114: 5S ribosomal RNA [K01981]
  132596115: 5S ribosomal RNA [K01981]
  132596116: 5S ribosomal RNA [K01981]
  132596117: 5S ribosomal RNA [K01981]
  132596118: 5S ribosomal RNA [K01981]
  132596119: 5S ribosomal RNA [K01981]
  132596120: 5S ribosomal RNA [K01981]
  132596121: 5S ribosomal RNA [K01981]
  132596122: 5S ribosomal RNA [K01981]
  132596123: 5S ribosomal RNA [K01981]
  132596124: 5S ribosomal RNA [K01981]
  132596125: 5S ribosomal RNA [K01981]
  132596126: 5S ribosomal RNA [K01981]
  132596127: 5S ribosomal RNA [K01981]
  132596128: 5S ribosomal RNA [K01981]
  132596129: 5S ribosomal RNA [K01981]
  132596130: 5S ribosomal RNA [K01981]
  132596131: 5S ribosomal RNA [K01981]
  132596132: 5S ribosomal RNA [K01981]
  132596133: 5S ribosomal RNA [K01981]
  132596134: 5S ribosomal RNA [K01981]
  132596135: 5S ribosomal RNA [K01981]
  132596136: 5S ribosomal RNA [K01981]
  132596137: 5S ribosomal RNA [K01981]
  132596138: 5S ribosomal RNA [K01981]
  132596139: 5S ribosomal RNA [K01981]
  132596140: 5S ribosomal RNA [K01981]
  132596141: 5S ribosomal RNA [K01981]
  132596142: 5S ribosomal RNA [K01981]
  132596143: 5S ribosomal RNA [K01981]
  132596144: 5S ribosomal RNA [K01981]
  132596145: 5S ribosomal RNA [K01981]
  132596146: 5S ribosomal RNA [K01981]
  132596147: 5S ribosomal RNA [K01981]
  132596150: 5S ribosomal RNA [K01981]
  132596151: 5S ribosomal RNA [K01981]
  132596152: 5S ribosomal RNA [K01981]
  132596153: 5S ribosomal RNA [K01981]
  132596154: 5S ribosomal RNA [K01981]
  132596155: 5S ribosomal RNA [K01981]
  132596156: 5S ribosomal RNA [K01981]
  132596157: 5S ribosomal RNA [K01981]
  132596158: 5S ribosomal RNA [K01981]
  132596159: 5S ribosomal RNA [K01981]
  132596160: 5S ribosomal RNA [K01981]
  132596161: 5S ribosomal RNA [K01981]
  132596162: 5S ribosomal RNA [K01981]
  132596163: 5S ribosomal RNA [K01981]
  132596164: 5S ribosomal RNA [K01981]
  132596165: 5S ribosomal RNA [K01981]
  132596166: 5S ribosomal RNA [K01981]
  132596167: 5S ribosomal RNA [K01981]
  132596168: 5S ribosomal RNA [K01981]
  132596169: 5S ribosomal RNA [K01981]
  132596170: 5S ribosomal RNA [K01981]
  132596171: 5S ribosomal RNA [K01981]
  132596172: 5S ribosomal RNA [K01981]
  132596173: 5S ribosomal RNA [K01981]
  132596174: 5S ribosomal RNA [K01981]
  132596175: 5S ribosomal RNA [K01981]
  132596176: 5S ribosomal RNA [K01981]
  132596177: 5S ribosomal RNA [K01981]
  132596178: 5S ribosomal RNA [K01981]
  132596179: 5S ribosomal RNA [K01981]
  132596180: 5S ribosomal RNA [K01981]
  132596181: 5S ribosomal RNA [K01981]
  132596182: 5S ribosomal RNA [K01981]
  132596183: 5S ribosomal RNA [K01981]
  132596184: 5S ribosomal RNA [K01981]
  132596185: 5S ribosomal RNA [K01981]
  132596186: 5S ribosomal RNA [K01981]
  132596187: 5S ribosomal RNA [K01981]
  132596188: 5S ribosomal RNA [K01981]
  132596189: 5S ribosomal RNA [K01981]
  132596190: 5S ribosomal RNA [K01981]
  132596191: 5S ribosomal RNA [K01981]
  132596192: 5S ribosomal RNA [K01981]
  132596193: 5S ribosomal RNA [K01981]
  132596194: 5S ribosomal RNA [K01981]
  132596195: 5S ribosomal RNA [K01981]
  132596196: 5S ribosomal RNA [K01981]
  132596197: 5S ribosomal RNA [K01981]
  132596198: 5S ribosomal RNA [K01981]
  132596199: 5S ribosomal RNA [K01981]
  132596200: 5S ribosomal RNA [K01981]
  132596201: 5S ribosomal RNA [K01981]
  132596202: 5S ribosomal RNA [K01981]
  132596203: 5S ribosomal RNA [K01981]
  132596204: 5S ribosomal RNA [K01981]
  132596205: 5S ribosomal RNA [K01981]
  132596206: 5S ribosomal RNA [K01981]
  132596207: 5S ribosomal RNA [K01981]
  132596208: 5S ribosomal RNA [K01981]
  132596209: 5S ribosomal RNA [K01981]
  132596210: 5S ribosomal RNA [K01981]
  132596211: 5S ribosomal RNA [K01981]
  132596212: 5S ribosomal RNA [K01981]
  132596213: 5S ribosomal RNA [K01981]
  132596214: 5S ribosomal RNA [K01981]
  132596215: 5S ribosomal RNA [K01981]
  132596216: 5S ribosomal RNA [K01981]
  132596217: 5S ribosomal RNA [K01981]
  132596218: 5S ribosomal RNA [K01981]
  132596219: 5S ribosomal RNA [K01981]
  132596220: 5S ribosomal RNA [K01981]
  132596221: 5S ribosomal RNA [K01981]
  132596222: 5S ribosomal RNA [K01981]
  132596223: 5S ribosomal RNA [K01981]
  132596224: 5S ribosomal RNA [K01981]
  132596225: 5S ribosomal RNA [K01981]
  132596226: 5S ribosomal RNA [K01981]
  132596227: 5S ribosomal RNA [K01981]
  132596228: 5S ribosomal RNA [K01981]
  132596229: 5S ribosomal RNA [K01981]
  132596230: 5S ribosomal RNA [K01981]
  132596231: 5S ribosomal RNA [K01981]
  132596232: 5S ribosomal RNA [K01981]
  132596233: 5S ribosomal RNA [K01981]
  132596234: 5S ribosomal RNA [K01981]
  132596235: 5S ribosomal RNA [K01981]
  132596240: 5S ribosomal RNA [K01981]
  132596241: 5S ribosomal RNA [K01981]
  132596242: 5S ribosomal RNA [K01981]
  132596243: 5S ribosomal RNA [K01981]
  132596244: 5S ribosomal RNA [K01981]
  132596245: 5S ribosomal RNA [K01981]
  132596246: 5S ribosomal RNA [K01981]
  132596247: 5S ribosomal RNA [K01981]
  132596248: 5S ribosomal RNA [K01981]
  132596249: 5S ribosomal RNA [K01981]
  132596250: 5S ribosomal RNA [K01981]
  132596251: 5S ribosomal RNA [K01981]
  132596252: 5S ribosomal RNA [K01981]
  132596253: 5S ribosomal RNA [K01981]
  132596254: 5S ribosomal RNA [K01981]
  132596255: 5S ribosomal RNA [K01981]
  132596256: 5S ribosomal RNA [K01981]
  132596257: 5S ribosomal RNA [K01981]
  132596258: 5S ribosomal RNA [K01981]
  132596259: 5S ribosomal RNA [K01981]
  132596260: 5S ribosomal RNA [K01981]
  132596261: 5S ribosomal RNA [K01981]
  132596262: 5S ribosomal RNA [K01981]
  132596263: 5S ribosomal RNA [K01981]
  132596264: 5S ribosomal RNA [K01981]
  132596265: 5S ribosomal RNA [K01981]
  132596266: 5S ribosomal RNA [K01981]
  132596267: 5S ribosomal RNA [K01981]
  132596268: 5S ribosomal RNA [K01981]
  132596269: 5S ribosomal RNA [K01981]
  132596270: 5S ribosomal RNA [K01981]
  132596271: 5S ribosomal RNA [K01981]
  132596272: 5S ribosomal RNA [K01981]
  132596273: 5S ribosomal RNA [K01981]
  132596274: 5S ribosomal RNA [K01981]
  132596275: 5S ribosomal RNA [K01981]
  132596276: 5S ribosomal RNA [K01981]
  132596277: 5S ribosomal RNA [K01981]
  132596278: 5S ribosomal RNA [K01981]
  132596279: 5S ribosomal RNA [K01981]
  132596280: 5S ribosomal RNA [K01981]
  132596281: 5S ribosomal RNA [K01981]
  132596282: 5S ribosomal RNA [K01981]
  132596283: 5S ribosomal RNA [K01981]
  132596284: 5S ribosomal RNA [K01981]
  132596285: 5S ribosomal RNA [K01981]
  132596286: 5S ribosomal RNA [K01981]
  132596287: 5S ribosomal RNA [K01981]
  132596288: 5S ribosomal RNA [K01981]
  132596289: 5S ribosomal RNA [K01981]
  132596290: 5S ribosomal RNA [K01981]
  132596291: 5S ribosomal RNA [K01981]
  132596292: 5S ribosomal RNA [K01981]
  132596293: 5S ribosomal RNA [K01981]
  132596294: 5S ribosomal RNA [K01981]
  132596295: 5S ribosomal RNA [K01981]
  132596296: 5S ribosomal RNA [K01981]
  132596297: 5S ribosomal RNA [K01981]
  132596298: 5S ribosomal RNA [K01981]
  132596299: 5S ribosomal RNA [K01981]
  132596300: 5S ribosomal RNA [K01981]
  132596301: 5S ribosomal RNA [K01981]
  132596302: 5S ribosomal RNA [K01981]
  132596303: 5S ribosomal RNA [K01981]
  132596304: 5S ribosomal RNA [K01981]
  132596305: 5S ribosomal RNA [K01981]
  132596306: 5S ribosomal RNA [K01981]
  132596307: 5S ribosomal RNA [K01981]
  132596308: 5S ribosomal RNA [K01981]
  132596309: 5S ribosomal RNA [K01981]
  132596310: 5S ribosomal RNA [K01981]
  132596311: 5S ribosomal RNA [K01981]
  132596312: 5S ribosomal RNA [K01981]
  132596313: 5S ribosomal RNA [K01981]
  132596314: 5S ribosomal RNA [K01981]
  132596315: 5S ribosomal RNA [K01981]
  132596316: 5S ribosomal RNA [K01981]
  132596317: 5S ribosomal RNA [K01981]
  132596318: 5S ribosomal RNA [K01981]
  132596319: 5S ribosomal RNA [K01981]
  132596320: 5S ribosomal RNA [K01981]
  132596321: 5S ribosomal RNA [K01981]
  132596322: 5S ribosomal RNA [K01981]
  132596323: 5S ribosomal RNA [K01981]
  132596324: 5S ribosomal RNA [K01981]
  132596325: 5S ribosomal RNA [K01981]
  132596326: 5S ribosomal RNA [K01981]
  132596327: 5S ribosomal RNA [K01981]
  132596328: 5S ribosomal RNA [K01981]
  132596329: 5S ribosomal RNA [K01981]
  132596330: 5S ribosomal RNA [K01981]
  132596331: 5S ribosomal RNA [K01981]
  132596332: 5S ribosomal RNA [K01981]
  132596333: 5S ribosomal RNA [K01981]
  132596334: 5S ribosomal RNA [K01981]
  132596335: 5S ribosomal RNA [K01981]
  132596336: 5S ribosomal RNA [K01981]
  132596337: 5S ribosomal RNA [K01981]
  132596338: 5S ribosomal RNA [K01981]
  132596339: 5S ribosomal RNA [K01981]
  132596340: 5S ribosomal RNA [K01981]
  132596341: 5S ribosomal RNA [K01981]
  132596342: 5S ribosomal RNA [K01981]
  132596343: 5S ribosomal RNA [K01981]
  132596344: 5S ribosomal RNA [K01981]
  132596345: 5S ribosomal RNA [K01981]
  132596346: 5S ribosomal RNA [K01981]
  132596347: 5S ribosomal RNA [K01981]
  132596348: 5S ribosomal RNA [K01981]
  132596349: 5S ribosomal RNA [K01981]
  132596350: 5S ribosomal RNA [K01981]
  132596351: 5S ribosomal RNA [K01981]
  132596352: 5S ribosomal RNA [K01981]
  132596353: 5S ribosomal RNA [K01981]
  132596354: 5S ribosomal RNA [K01981]
  132596355: 5S ribosomal RNA [K01981]
  132596356: 5S ribosomal RNA [K01981]
  132596357: 5S ribosomal RNA [K01981]
  132596359: 5S ribosomal RNA [K01981]
  132596360: 5S ribosomal RNA [K01981]
  132596361: 5S ribosomal RNA [K01981]
  132596362: 5S ribosomal RNA [K01981]
  132596363: 5S ribosomal RNA [K01981]
  132596364: 5S ribosomal RNA [K01981]
  132596365: 5S ribosomal RNA [K01981]
  132596366: 5S ribosomal RNA [K01981]
  132596367: 5S ribosomal RNA [K01981]
  132596368: 5S ribosomal RNA [K01981]
  132596369: 5S ribosomal RNA [K01981]
  132596370: 5S ribosomal RNA [K01981]
  132596396: 5S ribosomal RNA [K01981]
  132596397: 5S ribosomal RNA [K01981]
  132596398: 5S ribosomal RNA [K01981]
  132596399: 5S ribosomal RNA [K01981]
  132596400: 5S ribosomal RNA [K01981]
  132596401: 5S ribosomal RNA [K01981]
  132596402: 5S ribosomal RNA [K01981]
  132596403: 5S ribosomal RNA [K01981]
  132596404: 5S ribosomal RNA [K01981]
  132596405: 5S ribosomal RNA [K01981]
  132596406: 5S ribosomal RNA [K01981]
  132596407: 5S ribosomal RNA [K01981]
  132596408: 5S ribosomal RNA [K01981]
  132596409: 5S ribosomal RNA [K01981]
  132596410: 5S ribosomal RNA [K01981]
  132596411: 5S ribosomal RNA [K01981]
  132596412: 5S ribosomal RNA [K01981]
  132596413: 5S ribosomal RNA [K01981]
  132596414: 5S ribosomal RNA [K01981]
  132596415: 5S ribosomal RNA [K01981]
  132596416: 5S ribosomal RNA [K01981]
  132596417: 5S ribosomal RNA [K01981]
  132596418: 5S ribosomal RNA [K01981]
  132596419: 5S ribosomal RNA [K01981]
  132596420: 5S ribosomal RNA [K01981]
  132596421: 5S ribosomal RNA [K01981]
